A KEGG organism pathway
Organism: Baudoinia panamericana (Eukaryotes > Fungi > Ascomycetes > Dothideomycetes)
Derived from the reference map by orthology, which does not show that the pathway is active here.
Only part of this genome's gene assignments is listed here.

## Reactions
* Cephalosporin C => (7R)-7-(5-Carboxy-5-oxopentanoyl)aminocephalosporinate. Cephalosporin C + H2O + Oxygen <=> (7R)-7-(5-Carboxy-5-oxopentanoyl)aminocephalosporinate + Ammonia + Hydrogen peroxide (R07400, EC 1.4.3.3). Catalysed by D-amino-acid oxidase: BAUCODRAFT_302218, BAUCODRAFT_31180.

## Other genes on the map
* BAUCODRAFT_68242: hypothetical protein [K19200]

The pathway described above: Penicillin and cephalosporin biosynthesis - Baudoinia panamericana
KEGG pathway bcom00311
Class: Metabolism > Biosynthesis of other secondary metabolites

Penicillins (Penams) and cephalosporins (cephems) are beta-lactam antibiotics containing 6-aminopenicillanate (6-APA) and 7-aminocephalosporanate (7-ACA) nuclei, respectively. 6-APA and 7-ACA are key intermediates for a variety of semisynthetic penicillin and cephalosporin derivatives. Penicillins are produced only by fungi, while cephalosporins (including cephamycins) are produced by fungi and bacteria. Both antibiotics are synthesized from L-2-aminoadipate, L-cysteine and L-valine through a common pathway. It starts with the condensation of these three amino acids by the non-ribosomal peptide synthetase to form the tripeptide delta-(L-2-aminoadipyl)-L-cysteinyl-D-valine (ACV). The linear ACV tripeptide is then converted to bicyclic isopenicillin N by isopenicillin N synthase, in which the beta-lactam ring is formed. Isopenicillin N is the branch point of penicillin and cephalosporin pathways.
